Glutamate metabolism in Prevotella multisaccharivorax DSM 17128
Subsystem of AGORA2 Prevotella multisaccharivorax DSM 17128, a genome-scale metabolic model of Prevotella multisaccharivorax DSM 17128, version 2.01. It holds 5 reactions and 9 genes.
Reactions are grouped by the subsystem they have in other AGORA2 strains.

- D-Glutamate ⇌ L-glutamate in the cytoplasm. glutamate racemase (EC 5.1.1.3), encoded by PREMU_RS11960. MetaNetX MNXR31606.
- ATP + L-glutamate + Ammonium → ADP + L-glutamine + proton + hydrogenphosphate in the cytoplasm. Glutamine Synthetase (EC 6.3.1.2), encoded by PREMU_RS10895 or PREMU_RS00935. Rhea 16172; KEGG R00253; MetaNetX MNXR100024.
- L-glutamine + Water → L-glutamate + Ammonium in the cytoplasm. glutaminase (EC 1.4.1.13, 1.4.7.1, 3.5.1.2, 3.5.1.38, 4.3.3.6, 6.3.4.2, 6.3.5.2, 6.3.5.4, 6.3.5.5), encoded by PREMU_RS12860. Rhea 15892; KEGG R00256; MetaNetX MNXR100030.
- L-glutamate + Water + Nicotinamide adenine dinucleotide phosphate ⇌ 2-Oxoglutarate + proton + Nicotinamide adenine dinucleotide phosphate - reduced + Ammonium in the cytoplasm. glutamate dehydrogenase (NADP) (EC 1.4.1.4), encoded by PREMU_RS01185 or PREMU_RS06805. MetaNetX MNXR82980.
- 2 L-glutamate + Nicotinamide adenine dinucleotide phosphate ⇌ 2-Oxoglutarate + L-glutamine + proton + Nicotinamide adenine dinucleotide phosphate - reduced in the cytoplasm. L-Glutamate:NADP+ oxidoreductase (transaminating) (EC 1.4.1.13), encoded by (PREMU_RS09160 or PREMU_RS05170) and PREMU_RS05175. MetaNetX MNXR31609.